A KEGG organism pathway
Organism: Plasmodium coatneyi (Eukaryotes > Protists > Alveolates > Apicomplexans)
Derived from the reference map by orthology, which does not show that the pathway is active here.

Reactions
Malonyl-CoA + Very-long-chain acyl-CoA => Very-long-chain 3-oxoacyl-CoA. Very-long-chain acyl-CoA + Malonyl-CoA <=> Very-long-chain 3-oxoacyl-CoA + CO2 + CoA (R10825, EC 2.3.1.199). Catalysed by elongation of very long chain fatty acids protein 4: PCOAH_00036410.
Very-long-chain 3-oxoacyl-CoA => Very-long-chain (3R)-3-hydroxyacyl-CoA. Very-long-chain (3R)-3-hydroxyacyl-CoA + NADP+ <=> Very-long-chain 3-oxoacyl-CoA + NADPH + H+ (R10826, EC 1.1.1.330). Catalysed by 17beta-estradiol 17-dehydrogenase / very-long-chain 3-oxoacyl-CoA reductase: PCOAH_00012480.
Very-long-chain (3R)-3-hydroxyacyl-CoA => Very-long-chain trans-2,3-dehydroacyl-CoA. Very-long-chain (3R)-3-hydroxyacyl-CoA <=> Very-long-chain trans-2,3-dehydroacyl-CoA + H2O (R10827, EC 4.2.1.134). Catalysed by very-long-chain (3R)-3-hydroxyacyl-CoA dehydratase: PCOAH_00042700.
Very-long-chain trans-2,3-dehydroacyl-CoA => Long-chain acyl-CoA. Very-long-chain acyl-CoA + NADP+ <=> Very-long-chain trans-2,3-dehydroacyl-CoA + NADPH + H+ (R10828, EC 1.3.1.93). Catalysed by very-long-chain enoyl-CoA reductase: PCOAH_00026980.

Name of this pathway: Fatty acid elongation - Plasmodium coatneyi
KEGG pathway pcot00062
Class: Metabolism > Lipid metabolism

Modules complete in this genome
Fatty acid elongation in endoplasmic reticulum (M00415)
